UTP and CTP dephosphorylation I in Saccharina japonica
Subsystem of sjapgem S.japonica carotenoid curated, a genome-scale metabolic model of Saccharina japonica. It holds 5 reactions and 9 genes.

reaction | equation | compartment | EC | gene rule | PMID
CTP synthase | L-glutamine + H2O + ATP + UTP → 2 H+ + ADP + phosphate + CTP + L-glutamate | cytosol | - | (SJ13618) or (SJ07094) | -
nucleoside-triphosphatase | 2 H2O + CTP → 2 H+ + 2 phosphate + CMP | cytosol | - | (SJ00842) or (SJ16444) | -
nucleoside-triphosphatase | 2 H2O + UTP → 2 H+ + 2 phosphate + UMP | cytosol | - | (SJ00842) or (SJ16444) | -
UMP phosphatase | UMP + H2O → uridine + phosphate | cytosol | - | (SJ15366) or (SJ18402) or (SJ16098) or (SJ09030) or (SJ18895) | -
CMP phosphatase | CMP + H2O → cytidine + phosphate | cytosol | - | (SJ15366) or (SJ18402) or (SJ16098) or (SJ09030) or (SJ18895) | -